RNA biosynthesis > RNA polymerase II-dependent transcription > transcription co-activation > SAGA complex > SPT recruitment module > component SPT20/ADA5
Marchantia polymorpha, MapMan bin assignment (PLAZA 5.0)

Identifier: 15.3.4.3.3.3
Parent bin: RNA biosynthesis > RNA polymerase II-dependent transcription > transcription co-activation > SAGA complex > SPT recruitment module

Genes assigned to this bin (1):
- Mapoly0055s0059
